# External stimuli response > light > red/far red light > phytochrome photoreceptor (PHY)

Organism: Chenopodium quinoa
Source: MapMan bin assignment (PLAZA 5.0)

Genes assigned to this bin (6):
AUR62017871 LOC110738228 AUR62016209 LOC110730828 AUR62015008 LOC110681969

Identifier: 26.1.1.1
Parent bin: External stimuli response > light > red/far red light
